Biotin metabolism - Sphingosinicella wutangchuni LY54
KEGG pathway swu00780
Organism: Sphingosinicella wutangchuni LY54 (Prokaryotes > Bacteria > Alphaproteobacteria > Sphingomonas)
The steps and any description are KEGG's general ones. This genome's genes are matched to them by orthology.
Only part of this genome's gene assignments is listed here.
Class: Metabolism > Metabolism of cofactors and vitamins

Biotin (vitamin H or vitamin B7) is the essential cofactor of biotin-dependent carboxylases, such as pyruvate carboxylase and acetyl-CoA carboxylase. Mammals cannot synthesize biotin, while in bacteria, fungi, and plants it is synthesized from pimelate thioester through different pathways. In E. coli and many organisms, pimelate thioester is derived from malonyl-ACP. The pathway starts with the methylation to malonyl-ACP methyl ester, followed by the fatty acid chain elongation cycle to form pimeloyl-ACP methyl ester, which is then demethylated to form pimeloyl-ACP. Pimeloyl-ACP is converted to biotin through the final four steps in the biotin bicyclic ring assembly, which are conserved among biotin-producing organisms. In B. subtilis, biotin is derived from pimeloyl-ACP formed by oxidative cleavage of long-chain acyl-ACPs. Some bacteria synthesize biotin from pimeloyl-CoA derived from pimelate. Biotin is covalently attached to biotin-dependent carboxylase by biotin protein ligase, also known as holocarboxylase synthase in mammals, to form an active holocarboxylase. After degradation of the biotinylated carboxylase into biocytin, it is further degraded by biotinidase to release free biotin, which is recycled in holocarboxylase synthesis. Biotin is catabolized by beta-oxidation of the valeric acid side chain or oxidation of sulfur in the heterocyclic ring.

Reactions:
Malonyl-[acp] methyl ester => 3-Ketoglutaryl-[acp] methyl ester. Malonyl-[acp] methyl ester + Malonyl-[acyl-carrier protein] <=> 3-Ketoglutaryl-[acp] methyl ester + CO2 + Acyl-carrier protein (R10115, EC 2.3.1.179). Catalysed by 3-oxoacyl-[acyl-carrier-protein] synthase II: fabF (SH591_15855).
Enoylglutaryl-[acp] methyl ester => Glutaryl-[acp] methyl ester. Enoylglutaryl-[acp] methyl ester + NADPH + H+ <=> Glutaryl-[acp] methyl ester + NADP+ (R10118, EC 1.3.1.10). Catalysed by enoyl-[acyl-carrier protein] reductase I: fabI (SH591_06660).
Glutaryl-[acp] methyl ester => 3-Ketopimeloyl-[acp] methyl ester. Glutaryl-[acp] methyl ester + Malonyl-[acyl-carrier protein] <=> 3-Ketopimeloyl-[acp] methyl ester + CO2 + Acyl-carrier protein (R10119, EC 2.3.1.179). Catalysed by 3-oxoacyl-[acyl-carrier-protein] synthase II: fabF.
Enoylpimeloyl-[acp] methyl ester => Pimeloyl-[acyl-carrier protein] methyl ester. Enoylpimeloyl-[acp] methyl ester + NADPH + H+ <=> Pimeloyl-[acyl-carrier protein] methyl ester + NADP+ (R10122, EC 1.3.1.10). Catalysed by enoyl-[acyl-carrier protein] reductase I: fabI.
